One subsystem of EMBL GEMs Croceicoccus naphthovorans PQ 2, a genome-scale metabolic model of Croceicoccus naphthovorans PQ 2: 6 reactions and 6 genes.
The model file names no subsystems; reactions are grouped by the subsystem or pathway that their identifiers have in BiGG, VMH, KEGG or MetaCyc, so a group may be only a fragment of its pathway.

- L-Glutamine + H2O → L-Glutamate + Ammonium in the periplasm. Glutaminase (EC 6.3.5.5), encoded by WP_047821966.1.
- ATP + L-Glutamate + Ammonium → ADP + L-Glutamine + H+ + Phosphate in the cytosol. Glutamine synthetase (EC 6.3.1.2), encoded by WP_047824125.1.
- L-Glutamine + H2O → L-Glutamate + Ammonium in the cytosol. Glutaminase (EC 6.3.5.5), encoded by WP_047821966.1.
- L-Glutamate + H2O + Nicotinamide adenine dinucleotide → 2-Oxoglutarate + H+ + Nicotinamide adenine dinucleotide - reduced + Ammonium in the cytosol. Glutamate dehydrogenase  NAD (EC 1.4.1.4), encoded by WP_047820298.1 or WP_047820413.1.
- L-Glutamate + H2O + Nicotinamide adenine dinucleotide phosphate ⇌ 2-Oxoglutarate + H+ + Nicotinamide adenine dinucleotide phosphate - reduced + Ammonium in the cytosol. Glutamate dehydrogenase (NADP) (EC 1.4.1.4), encoded by WP_047820298.1.
- 2-Oxoglutarate + L-Glutamine + H+ + Nicotinamide adenine dinucleotide phosphate - reduced → 2 L-Glutamate + Nicotinamide adenine dinucleotide phosphate in the cytosol. Glutamate synthase (NADPH) (EC 1.4.1.13), encoded by WP_047822688.1 and WP_047824389.1.

Genes: WP_047824125.1, WP_047820298.1, WP_047820413.1, WP_047821966.1, WP_047822688.1, WP_047824389.1

Subsystem: Glutamate metabolism